Pectin degradation in Colletotrichum trifolii

Class: Glycan metabolism. Proteins placed by automatic annotation (unreviewed entries).

Sub-pathway: 2-dehydro-3-deoxy-D-gluconate from pectin
Step 1 of 5: pectinesterase (EC 3.1.1.11). Genes: pme1-0 (CTRI78_v011991, A0A4R8Q0P6), pme1-3 (CTRI78_v009447, A0A4R8QQP1), pme1-1 (CTRI78_v002850, A0A4R8RKY8), pme1-2 (CTRI78_v005595, A0A4R8RL90)
  [(1->4)-alpha-D-galacturonosyl methyl ester](n) + n H2O = [(1->4)-alpha-D-galacturonosyl](n) + n methanol + n H(+) [RHEA:22380]

Not placed at a step:
Other members. Genes: PME11 (CTRI78_v004852, A0A4V3HWE9)
